Integrated stress response (ISR) signaling pathway - Manis javanica (Malayan pangolin)
KEGG pathway mjv04156
Organism: Manis javanica (Malayan pangolin) (Eukaryotes > Animals > Mammals > Pholidota)
The steps and any description are KEGG's general ones. This genome's genes are matched to them by orthology.
Class: Cellular Processes > Cell growth and death

[Genes]
- EIF2S1 (108401155): eukaryotic translation initiation factor 2 subunit 1 [K03237]
- EIF2S2 (108399005): translation initiation factor 2 subunit 2 [K03238]
- EIF2B1 (108401686): translation initiation factor eIF-2B subunit alpha [K03239]
- EIF2B5 (108395261): translation initiation factor eIF-2B subunit epsilon [K03240]
- EIF2B3 (108389960): translation initiation factor eIF-2B subunit gamma [K03241]
- EIF2S3 (108398094): eukaryotic translation initiation factor 2 subunit 3 [K03242]
- 108399845: eukaryotic translation initiation factor 2 subunit 3, X-linked-like [K03242]
- EIF2B4 (108391191): translation initiation factor eIF-2B subunit delta [K03680]
- EIF2B2 (108399232): translation initiation factor eIF-2B subunit beta [K03754]
- HSPA9 (108398230): stress-70 protein, mitochondrial [K04043]
- HSPD1 (108401483): 60 kDa heat shock protein, mitochondrial [K04077; EC 5.6.1.7]
- HSP90AA1 (108391996): heat shock protein HSP 90-alpha [K04079]
- HSP90AB1 (108407139): heat shock protein HSP 90-beta [K04079]
- ATF4 (108397369): cyclic AMP-dependent transcription factor ATF-4 [K04374]
- DDIT3 (108409974): DNA damage-inducible transcript 3 protein [K04452]
- DDIT3 (140842979): DNA damage-inducible transcript 3 protein [K04452]
- TNFRSF10A (108393208): tumor necrosis factor receptor superfamily member 10A [K04722]
- PPP1CA (108393155): serine/threonine-protein phosphatase PP1-alpha catalytic subunit [K06269; EC 3.1.3.16]
- PPP1CC (108400557): serine/threonine-protein phosphatase PP1-gamma catalytic subunit isoform X1 [K06269; EC 3.1.3.16]
- PPP1CB (108407321): serine/threonine-protein phosphatase PP1-beta catalytic subunit [K06269; EC 3.1.3.16]
- MTOR (108390746): serine/threonine-protein kinase mTOR isoform X1 [K07203; EC 2.7.11.1]
- RPTOR (108398121): regulatory-associated protein of mTOR isoform X1 [K07204]
- CHAC2 (108386079): glutathione-specific gamma-glutamylcyclotransferase 2 isoform X1 [K07232; EC 4.3.2.7]
- CHAC1 (108392503): glutathione-specific gamma-glutamylcyclotransferase 1 [K07232; EC 4.3.2.7]
- 118967780: glutathione-specific gamma-glutamylcyclotransferase 2-like [K07232; EC 4.3.2.7]
- MLST8 (108406985): target of rapamycin complex subunit LST8 isoform X1 [K08266]
- DDIT4 (108391759): DNA damage-inducible transcript 4 protein isoform X2 [K08270]
- GABARAPL2 (108387439): gamma-aminobutyric acid receptor-associated protein-like 2 [K08341]
- GABARAPL1 (108388079): gamma-aminobutyric acid receptor-associated protein-like 1 isoform X2 [K08341]
- GABARAP (108401223): gamma-aminobutyric acid receptor-associated protein [K08341]
- 118966906: gamma-aminobutyric acid receptor-associated protein-like 1 [K08341]
- 118973997: gamma-aminobutyric acid receptor-associated protein [K08341]
- LONP1 (108404619): lon protease homolog, mitochondrial [K08675; EC 3.4.21.53]
- EIF2AK3 (108410297): eukaryotic translation initiation factor 2-alpha kinase 3 isoform X1 [K08860; EC 2.7.11.1]
- ATF3 (108409797): activating transcription factor 3 [K09032]
- ATF5 (108383349): activating transcription factor 5 [K09044]
- HSPA5 (108398314): endoplasmic reticulum chaperone BiP [K09490; EC 5.6.1.10]
- PMAIP1 (108390232): phorbol-12-myristate-13-acetate-induced protein 1 isoform X2 [K10131]
- BBC3 (108398862): bcl-2-binding component 3 [K10132]
- TELO2 (108384434): telomere length regulation protein TEL2 homolog isoform X1 [K11137]
- PPP1R15A (108400336): protein phosphatase 1 regulatory subunit 15A [K14019]
- AKT1S1 (108383352): proline-rich AKT1 substrate 1 isoform X2 [K16184]
- EIF2AK1 (108404561): eukaryotic translation initiation factor 2-alpha kinase 1 [K16194; EC 2.7.11.1]
- EIF2AK2 (108392233): interferon-induced, double-stranded RNA-activated protein kinase isoform X1 [K16195; EC 2.7.11.1]
- EIF2AK4 (108401642): eIF-2-alpha kinase GCN2 isoform X1 [K16196; EC 2.7.11.1]
- PPP1R15B (108408666): protein phosphatase 1 regulatory subunit 15B [K17558]
- TRIB3 (108400435): tribbles homolog 3 [K19518]
- GRB10 (108388515): growth factor receptor-bound protein 10 isoform X3 [K20064]
- DEPTOR (108395032): DEP domain-containing mTOR-interacting protein isoform X3 [K20402]
- TTI1 (108392484): TELO2-interacting protein 1 homolog isoform X1 [K20403]
- FGF21 (108400332): fibroblast growth factor 21 isoform X2 [K22429]
- CHCHD2 (108405958): coiled-coil-helix-coiled-coil-helix domain-containing protein 2 [K22758]
- CHCHD10 (108387827): coiled-coil-helix-coiled-coil-helix domain-containing protein 10, mitochondrial [K22759]
- OMA1 (108391507): metalloendopeptidase OMA1, mitochondrial [K23010; EC 3.4.24.-]
